beta-Alanine metabolism - Sulfitobacter dubius
KEGG pathway sdub00410
Organism: Sulfitobacter dubius (Prokaryotes > Bacteria > Alphaproteobacteria > Sulfitobacter)
The steps and any description are KEGG's general ones. This genome's genes are matched to them by orthology.
Only part of this genome's gene assignments is listed here.
Class: Metabolism > Metabolism of other amino acids

## Reactions
  Propenoyl-CoA <=> 3-Hydroxypropionyl-CoA. 3-Hydroxypropionyl-CoA <=> Propenoyl-CoA + H2O (R03045, EC 4.2.1.17). Catalysed by 3-hydroxyacyl-CoA dehydrogenase / enoyl-CoA hydratase / 3-hydroxybutyryl-CoA epimerase: R1T39_07580.
  3-Oxopropanoate => Acetyl-CoA. 3-Oxopropanoate + CoA + NAD+ <=> Acetyl-CoA + CO2 + NADH + H+ (R00705, EC 1.2.1.18, 1.2.1.27). Catalysed by malonate-semialdehyde dehydrogenase (acetylating) / methylmalonate-semialdehyde dehydrogenase: R1T39_01935.
  3-Oxopropanoate => Acetyl-CoA. 3-Oxopropanoate + CoA + NADP+ <=> Acetyl-CoA + CO2 + NADPH + H+ (R00706, EC 1.2.1.18). Catalysed by malonate-semialdehyde dehydrogenase (acetylating) / methylmalonate-semialdehyde dehydrogenase: R1T39_01935.
  beta-Alanine <=> 3-Oxopropanoate. beta-Alanine + 2-Oxoglutarate <=> 3-Oxopropanoate + L-Glutamate (R00908, EC 2.6.1.19). Catalysed by 4-aminobutyrate aminotransferase / (S)-3-amino-2-methylpropionate transaminase / 5-aminovalerate transaminase: gabT (R1T39_11080).
  5,6-Dihydrouracil <=> Uracil. 5,6-Dihydrouracil + NAD+ <=> Uracil + NADH + H+ (R00977, EC 1.3.1.1). Catalysed by dihydropyrimidine dehydrogenase (NAD+) subunit PreA: preA (R1T39_13005).
  5,6-Dihydrouracil <=> 3-Ureidopropionate. 5,6-Dihydrouracil + H2O <=> 3-Ureidopropionate (R02269, EC 3.5.2.2). Catalysed by dihydropyrimidinase: hydA (R1T39_13025).
  3-Aminopropanal => beta-Alanine. 3-Aminopropanal + NAD+ + H2O <=> beta-Alanine + NADH + H+ (R00904, EC 1.2.1.3). Catalysed by aldehyde dehydrogenase (NAD+): R1T39_04330, R1T39_12460, R1T39_17790.
  4-Aminobutyraldehyde => 4-Aminobutanoate. 4-Aminobutyraldehyde + NAD+ + H2O <=> 4-Aminobutanoate + NADH + H+ (R02549, EC 1.2.1.3). Catalysed by aldehyde dehydrogenase (NAD+): R1T39_04330, R1T39_12460, R1T39_17790.
  1,3-Diaminopropane => 3-Aminopropanal. 1,3-Diaminopropane + Oxygen + H2O <=> 3-Aminopropanal + Ammonia + Hydrogen peroxide (R03139, EC 1.4.3.21). Catalysed by primary-amine oxidase: R1T39_04380.

## Modules complete in this genome
  Pyrimidine degradation, uracil => beta-alanine, thymine => 3-aminoisobutanoate (M00046)
